Clusters of the STRING functional association network
Organism: Capsicum annuum

Nitrate transporter, and Nitrate assimilation: T459_00900, T459_12084, T459_18119, Nii1, T459_32838
MOSC domain, and Nitrate reductase (NADH) activity: T459_22916, T459_06008, T459_25319, T459_09672, T459_02556
Alkane biosynthetic process, and Chalcone/stilbene synthase, active site: T459_06814, T459_07533, T459_18426, T459_18425, T459_13014
Molybdenum cofactor biosynthesis, and Molybdopterin synthase/thiamin biosynthesis sulphur carrier, beta-grasp: T459_27150, T459_00644, T459_18012, T459_01817, T459_32375, T459_28800, T459_25801, T459_19102, T459_21053, T459_14376, T459_14756, T459_04464, T459_06649, T459_01373, T459_03018
Prosthetic group metabolic process: T459_00644, T459_18012, T459_01817, T459_28800, T459_25801, T459_21053, T459_14376, T459_14756, T459_06649, T459_03018
Cyclic pyranopterin monophosphate synthase activity, and Molybdenum cofactor biosynthesis: T459_00644, T459_18012, T459_01817, T459_14756, T459_03018
Thioredoxin domain, and Cytochrome c-type biogenesis protein CcsA: T459_21143, T459_23801, T459_02552, T459_22786, T459_33046, T459_02838, T459_23590, T459_23672, T459_22566, T459_33291, T459_03397, T459_26258, T459_29021, T459_27465, T459_29788, T459_08753, T459_02855, T459_06944, T459_05883, T459_06400, T459_10450, T459_08535, T459_33401, T459_13440, T459_12962, T459_00659, T459_12305, T459_34870, T459_17991, T459_33973, T459_33244, T459_31792, T459_30126, T459_27467, T459_28703, T459_24889, T459_24991, T459_25477, T459_26152, T459_26495, T459_23812, T459_19321, T459_19767, T459_20642, T459_20681, T459_16335, T459_11618, T459_12434, T459_07610, T459_08269, T459_08626, T459_08876, T459_08892, T459_04946, T459_05802, T459_06897, T459_01989, T459_02198, T459_02462, MsrB4
Detoxification of Reactive Oxygen Species, and Peroxiredoxin, C-terminal: T459_21143, T459_23801, T459_02552, T459_33046, T459_02838, T459_23590, T459_23672, T459_33291, T459_03397, T459_26258, T459_27465, T459_29788, T459_08753, T459_02855, T459_06944, T459_05883, T459_06400, T459_10450, T459_08535, T459_33401, T459_13440, T459_12962, T459_00659, T459_34870, T459_17991, T459_33973, T459_33244, T459_30126, T459_27467, T459_28703, T459_24889, T459_26152, T459_26495, T459_19767, T459_20642, T459_16335, T459_11618, T459_12434, T459_07610, T459_08269, T459_08876, T459_04946, T459_06897, T459_02198, T459_02462, MsrB4
Detoxification of Reactive Oxygen Species, and Peroxiredoxin, C-terminal: T459_21143, T459_23801, T459_02552, T459_33046, T459_02838, T459_23590, T459_23672, T459_33291, T459_03397, T459_26258, T459_27465, T459_29788, T459_08753, T459_02855, T459_05883, T459_06400, T459_08535, T459_13440, T459_12962, T459_00659, T459_34870, T459_17991, T459_33973, T459_27467, T459_28703, T459_24889, T459_26152, T459_26495, T459_19767, T459_20642, T459_16335, T459_11618, T459_12434, T459_08269, T459_08876, T459_04946, T459_06897, T459_02462, MsrB4
Protein repair, and Peroxiredoxin activity: T459_21143, T459_23801, T459_33046, T459_02838, T459_23590, T459_23672, T459_33291, T459_03397, T459_26258, T459_27465, T459_29788, T459_02855, T459_05883, T459_06400, T459_08535, T459_13440, T459_12962, T459_00659, T459_17991, T459_27467, T459_28703, T459_26152, T459_26495, T459_19767, T459_20642, T459_16335, T459_11618, T459_08269, T459_08876, T459_04946, T459_02462, MsrB4
Peroxiredoxin activity, and Detoxification of Reactive Oxygen Species: T459_33046, T459_02838, T459_23590, T459_23672, T459_33291, T459_03397, T459_26258, T459_27465, T459_29788, T459_05883, T459_06400, T459_08535, T459_00659, T459_17991, T459_27467, T459_28703, T459_26152, T459_26495, T459_20642, T459_08876, T459_04946, T459_02462
Peroxiredoxin activity, and Inflammasomes: T459_33046, T459_02838, T459_23672, T459_03397, T459_26258, T459_27465, T459_29788, T459_05883, T459_06400, T459_17991, T459_28703, T459_26152, T459_26495, T459_08876, T459_04946, T459_02462
Peroxiredoxin activity, and Inflammasomes: T459_33046, T459_02838, T459_23672, T459_03397, T459_26258, T459_06400, T459_28703, T459_26152, T459_26495, T459_04946
C-terminal domain of 1-Cys peroxiredoxin, and Redoxin: T459_23672, T459_03397, T459_28703, T459_26152, T459_04946
Peroxiredoxin activity, and Regulation of starch biosynthetic process: T459_33046, T459_02838, T459_26258, T459_06400, T459_26495
Mixed, incl. L-methionine-(S)-S-oxide reductase activity, and SelR domain: T459_21143, T459_23801, T459_02855, T459_13440, T459_12962, T459_19767, T459_16335, T459_11618, T459_08269, MsrB4
L-methionine-(S)-S-oxide reductase activity, and SelR domain: T459_23801, T459_02855, T459_16335, T459_11618, T459_08269
Mixed, incl. SelR domain, and Peptide methionine sulfoxide reductase: T459_21143, T459_13440, T459_12962, T459_19767, MsrB4
Mixed, incl. Nucleoside diphosphate kinase, and Glutaredoxin, eukaryotic/virial: T459_06944, T459_33401, T459_30126, T459_07610, T459_02198
Cytochrome c-type biogenesis protein CcsA, and ResB-like domain: T459_22786, T459_31792, T459_24991, T459_25477, T459_23812, T459_19321, T459_20681, T459_08626, T459_08892, T459_05802, T459_01989
ResB-like domain, and Cytochrome c-type biogenesis protein CcsA: T459_31792, T459_24991, T459_25477, T459_19321, T459_20681, T459_08626
NADPH dehydrogenase (quinone) activity, and Type II CAAX prenyl endopeptidase Rce1-like: T459_28017, T459_06752, T459_01483, T459_21667, T459_22051, T459_22050, T459_22058, T459_20156, T459_18548, T459_04078, NADPH
NADPH dehydrogenase (quinone) activity, and Type II CAAX prenyl endopeptidase Rce1-like: T459_28017, T459_01483, T459_22051, T459_22050, T459_04078
Mixed, incl. Oxygen binding, and Flavodoxin-like fold: T459_06752, T459_21667, T459_22058, T459_18548, NADPH
Mixed, incl. Peroxiredoxin-like 2A/B/C, and NHL repeat: T459_22823, T459_06128, T459_20844, T459_33084, T459_33085
Starch metabolic process, and Glycogen catabolic process: T459_02833, T459_23272, T459_31844, T459_30316, T459_27705, T459_19763, T459_05311, T459_06992, T459_05595, Waxy, T459_12102, T459_13453, T459_00795, T459_14001, T459_20436, T459_35348, T459_30566, T459_27188, T459_27398, T459_27704, T459_28274, T459_22483, T459_23193, T459_23580, T459_23722, T459_24403, T459_19459, T459_19458, T459_19460, T459_19457, T459_19649, T459_20087, T459_20309, T459_20833, T459_16731, T459_14000, T459_13996, T459_13062, T459_13061, T459_13060, T459_13064, T459_13483, T459_07607, T459_09408, T459_09622, T459_04412, T459_04413, T459_04414, T459_04708, T459_05077, T459_05827, T459_06541, T459_00064, T459_00074, T459_01246, T459_03481, T459_03830
Starch metabolic process, and Alpha-D-phosphohexomutase, alpha/beta/alpha I/II/III: T459_02833, T459_31844, T459_27705, T459_19763, T459_05311, T459_06992, Waxy, T459_20436, T459_35348, T459_27704, T459_28274, T459_23193, T459_23580, T459_23722, T459_24403, T459_19458, T459_19460, T459_19457, T459_20087, T459_20309, T459_16731, T459_13062, T459_13061, T459_09408, T459_09622, T459_04412, T459_04414, T459_05827, T459_06541, T459_01246, T459_03481
Mixed, incl. Starch catabolic process, and Starch binding: T459_31844, T459_27705, T459_35348, T459_27704, T459_28274, T459_23193, T459_23580, T459_19458, T459_19460, T459_19457, T459_20087, T459_20309, T459_16731, T459_13062, T459_13061, T459_04412, T459_04414, T459_05827, T459_06541, T459_01246, T459_03481
Mixed, incl. Isoamylase activity, and Alpha-D-phosphohexomutase, alpha/beta/alpha I/II/III: T459_27705, T459_27704, T459_23580, T459_19458, T459_19460, T459_19457, T459_20087, T459_20309, T459_16731, T459_04412, T459_04414, T459_05827, T459_06541, T459_01246, T459_03481
Maltose catabolic process, and Starch synthase activity: T459_23580, T459_04412, T459_04414, T459_05827, T459_01246
Mixed, incl. Alpha-D-phosphohexomutase, alpha/beta/alpha I/II/III, and Citrulline metabolic process: T459_27705, T459_27704, T459_20087, T459_20309, T459_16731, T459_06541, T459_03481
Starch biosynthesis: T459_02833, T459_19763, T459_05311, T459_06992, T459_20436, T459_09622
Glycosyl hydrolase, family 13, catalytic domain, and Glycoside hydrolase, family 14, conserved site: T459_23272, T459_30316, T459_05595, T459_12102, T459_13453, T459_00795, T459_14001, T459_30566, T459_27188, T459_27398, T459_22483, T459_19459, T459_19649, T459_20833, T459_14000, T459_13996, T459_13060, T459_13064, T459_13483, T459_07607, T459_04413, T459_04708, T459_05077, T459_00064, T459_00074, T459_03830
Alpha amylase, catalytic domain, and Glycoside hydrolase, family 14, conserved site: T459_23272, T459_30316, T459_05595, T459_12102, T459_13453, T459_00795, T459_14001, T459_30566, T459_27188, T459_27398, T459_22483, T459_19459, T459_19649, T459_20833, T459_13064, T459_13483, T459_07607, T459_04413, T459_05077, T459_00064, T459_00074
Alpha amylase, catalytic domain, and Glycogen/starch/alpha-glucan phosphorylase: T459_23272, T459_30316, T459_05595, T459_12102, T459_27188, T459_27398, T459_22483, T459_19459, T459_19649, T459_20833, T459_13064, T459_13483, T459_04413, T459_05077, T459_00064, T459_00074
Glycogen/starch/alpha-glucan phosphorylase, and Alpha amylase, C-terminal all-beta domain: T459_23272, T459_30316, T459_05595, T459_12102, T459_27188, T459_22483, T459_19649, T459_20833, T459_13483, T459_04413, T459_05077
Glycogen/starch/alpha-glucan phosphorylase, and 1,4-alpha-glucan-branching enzyme: T459_23272, T459_30316, T459_12102, T459_19649, T459_13483
HAD-superfamily hydrolase, subfamily IIB, and Sucrose synthase: T459_21211, T459_24485, T459_14948, T459_12642, T459_33450, T459_26311, T459_09148, T459_09558, T459_08242, T459_13495, T459_14495, T459_00895, T459_16904, T459_19061, T459_19440, TPS, T459_30379, T459_27582, T459_18743, T459_20258, T459_13712, T459_13002, T459_07384, T459_09943, T459_10345, T459_05218, T459_05391, T459_00058, T459_00059, T459_00544, T459_00545, T459_01308, T459_01495
Trehalose-phosphatase: T459_21211, T459_14948, T459_12642, T459_09148, T459_09558, T459_13495, T459_14495, TPS, T459_30379, T459_27582, T459_20258, T459_13002, T459_05218, T459_05391, T459_00058, T459_00059
Trehalose metabolic process: T459_21211, T459_09148, T459_13495, T459_14495, TPS, T459_30379, T459_05218, T459_05391, T459_00058, T459_00059
